Organism: Edolisoma coerulescens. Proteins placed by automatic annotation (unreviewed entries).

Sub-pathway: (R)-lactate from methylglyoxal
Step 1 of 2: lactoylglutathione lyase (EC 4.4.1.5). Genes: Glo1 (EDOCOE_R02664, A0A7K9P077)
  (R)-S-lactoylglutathione = methylglyoxal + glutathione [RHEA:19069]

Pathway: methylglyoxal degradation (secondary metabolite metabolism) in Edolisoma coerulescens.
